A KEGG organism pathway
Organism: Pogonomyrmex barbatus (red harvester ant) (Eukaryotes > Animals > Insects > Hymenoptera)
The steps and any description are KEGG's general ones. This genome's genes are matched to them by orthology.

Reaction sequence 1
1. Propanoyl-CoA <=> Propenoyl-CoA. Electron-transferring flavoprotein + Propanoyl-CoA <=> Reduced electron-transferring flavoprotein + Propenoyl-CoA (R04432, EC 1.3.8.1). Catalysed by butyryl-CoA dehydrogenase: Arc42 (105433071).
2. Propenoyl-CoA <=> 3-Hydroxypropionyl-CoA. 3-Hydroxypropionyl-CoA <=> Propenoyl-CoA + H2O (R03045, EC 4.2.1.17, 4.2.1.-). Catalysed by enoyl-CoA hydratase: Echs1 (105424853); enoyl-CoA hydratase / long-chain 3-hydroxyacyl-CoA dehydrogenase: Mtpalpha (105434016); multifunctional beta-oxidation protein: 105433932.
3. 3-Hydroxypropionyl-CoA <=> 3-Hydroxypropanoate. 3-Hydroxypropanoate + CoA <=> 3-Hydroxypropionyl-CoA + H2O (R03158, EC 3.1.2.4). Catalysed by 3-hydroxyisobutyryl-CoA hydrolase: Hibch (105428916).
4. 3-Hydroxypropanoate <=> 3-Oxopropanoate. 3-Hydroxypropanoate + NAD+ <=> 3-Oxopropanoate + NADH + H+ (R01608, EC 1.1.1.59). Catalysed by 3-hydroxyisobutyrate/3-hydroxypropionate dehydrogenase: 105423914.
5. 3-Oxopropanoate => Acetyl-CoA. 3-Oxopropanoate + CoA + NAD+ <=> Acetyl-CoA + CO2 + NADH + H+ (R00705, EC 1.2.1.18, 1.2.1.27). Catalysed by malonate-semialdehyde dehydrogenase (acetylating) / methylmalonate-semialdehyde dehydrogenase: 105422244. Alternatively: 3-Oxopropanoate + CoA + NADP+ <=> Acetyl-CoA + CO2 + NADPH + H+ (R00706, EC 1.2.1.18). Catalysed by malonate-semialdehyde dehydrogenase (acetylating) / methylmalonate-semialdehyde dehydrogenase: 105422244.

Reaction sequence 2
1. Uracil <=> 5,6-Dihydrouracil. 5,6-Dihydrouracil + NADP+ <=> Uracil + NADPH + H+ (R00978, EC 1.3.1.2). Catalysed by dihydropyrimidine dehydrogenase (NADP+): su(r) (105429684).
2. 5,6-Dihydrouracil <=> 3-Ureidopropionate. 5,6-Dihydrouracil + H2O <=> 3-Ureidopropionate (R02269, EC 3.5.2.2). Catalysed by dihydropyrimidinase: CRMP (105423340).
3. 3-Ureidopropionate <=> beta-Alanine. 3-Ureidopropionate + H2O <=> beta-Alanine + CO2 + Ammonia (R00905, EC 3.5.1.6). Catalysed by beta-ureidopropionase: pyd3 (105430519).
4. New starting compound: Thymine => (R)-5,6-Dihydrothymine. (R)-5,6-Dihydrothymine + NADP+ <=> Thymine + NADPH + H+ (R01415, EC 1.3.1.2). Catalysed by dihydropyrimidine dehydrogenase (NADP+): su(r).
5. (R)-5,6-Dihydrothymine => (R)-3-Ureidoisobutyrate. (R)-5,6-Dihydrothymine + H2O <=> (R)-3-Ureidoisobutyrate (R03055, EC 3.5.2.2). Catalysed by dihydropyrimidinase: CRMP.
6. (R)-3-Ureidoisobutyrate => (R)-3-Amino-2-methylpropanoate. (R)-3-Ureidoisobutyrate + H2O <=> (R)-3-Amino-2-methylpropanoate + CO2 + Ammonia (R04666, EC 3.5.1.6). Catalysed by beta-ureidopropionase: pyd3.

Further reactions
- beta-Alanine <=> 3-Oxopropanoate. beta-Alanine + 2-Oxoglutarate <=> 3-Oxopropanoate + L-Glutamate (R00908, EC 2.6.1.19). Catalysed by 4-aminobutyrate aminotransferase / (S)-3-amino-2-methylpropionate transaminase: Gabat (105433092).
- Carnosine => beta-Alanine + L-Histidine. Carnosine + H2O <=> beta-Alanine + L-Histidine (R01166, EC 3.4.13.18). Catalysed by cytosolic nonspecific dipeptidase: Cndp2 (105423960).
- L-Aspartate => beta-Alanine. L-Aspartate <=> beta-Alanine + CO2 (R00489, EC 4.1.1.11, 4.1.1.15). Catalysed by glutamate decarboxylase: Gad1 (105422866); sulfinoalanine decarboxylase / aspartate 1-decarboxylase: black (105426444), 105433171.
- Malonyl-CoA => Acetyl-CoA. Malonyl-CoA <=> Acetyl-CoA + CO2 (R00233, EC 4.1.1.9). Catalysed by malonyl-CoA decarboxylase: 105431205.
- Spermine => Spermidine + 3-Aminopropanal. Spermine + Oxygen + H2O <=> Spermidine + 3-Aminopropanal + Hydrogen peroxide (R09076, EC 1.5.3.16). Catalysed by spermine oxidase: 105424478, 105424703, 105430343.
- 3-Aminopropanal => beta-Alanine. 3-Aminopropanal + NAD+ + H2O <=> beta-Alanine + NADH + H+ (R00904, EC 1.2.1.3). Catalysed by aldehyde dehydrogenase (NAD+): 105428442, Aldh (105429237); aldehyde dehydrogenase family 7 member A1: Aldh7A1 (105422187).
- 4-Aminobutyraldehyde => 4-Aminobutanoate. 4-Aminobutyraldehyde + NAD+ + H2O <=> 4-Aminobutanoate + NADH + H+ (R02549, EC 1.2.1.3). Catalysed by aldehyde dehydrogenase (NAD+): 105428442, Aldh; aldehyde dehydrogenase family 7 member A1: Aldh7A1.

Other genes on the map
- 105422537: peroxisomal acyl-coenzyme
- 105428834: probable peroxisomal acyl-coenzyme

This pathway is beta-Alanine metabolism - Pogonomyrmex barbatus (red harvester ant).
KEGG pathway pbar00410
Class: Metabolism > Metabolism of other amino acids

Modules complete in this genome
- Pyrimidine degradation, uracil => beta-alanine, thymine => 3-aminoisobutanoate (M00046)
- Malonate semialdehyde pathway, propanoyl-CoA => acetyl-CoA (M00013)
